A KEGG organism pathway
Organism: Brevibacterium aurantiacum (Prokaryotes > Bacteria > Actinomycetota > Brevibacterium)
Projected from a reference pathway through KEGG orthologs, so not all of it need apply to this organism.

[Reactions]
  p-Tolualdehyde => Toluate. p-Tolualdehyde + NADP+ + H2O <=> Toluate + NADPH + H+ (R05289, EC 1.2.1.28). Catalysed by benzaldehyde dehydrogenase (NAD): BLSMQ_0791.
  2-Methylbenzaldehyde => o-Toluate. 2-Methylbenzaldehyde + NADP+ + H2O <=> o-Toluate + NADPH + H+ (R05663, EC 1.2.1.28). Catalysed by benzaldehyde dehydrogenase (NAD): BLSMQ_0791.
  3-Methylbenzaldehyde => m-Methylbenzoate. 3-Methylbenzaldehyde + NADP+ + H2O <=> m-Methylbenzoate + NADPH + H+ (R05664, EC 1.2.1.28). Catalysed by benzaldehyde dehydrogenase (NAD): BLSMQ_0791.
  4-Methylcatechol => 2-Hydroxy-5-methyl-cis,cis-muconic semialdehyde. 4-Methylcatechol + Oxygen <=> 2-Hydroxy-5-methyl-cis,cis-muconic semialdehyde (R05295, EC 1.13.11.2). Catalysed by catechol 2,3-dioxygenase: BLSMQ_1378.
  2,3-Dihydroxytoluene => 2-Hydroxy-6-keto-2,4-heptadienoate. 2,3-Dihydroxytoluene + Oxygen <=> 2-Hydroxy-6-keto-2,4-heptadienoate (R04089, EC 1.13.11.2). Catalysed by catechol 2,3-dioxygenase: BLSMQ_1378.

The pathway described above: Xylene degradation - Brevibacterium aurantiacum
KEGG pathway blin00622
Class: Metabolism > Xenobiotics biodegradation and metabolism
